Organism: Rattus norvegicus

Ligands in cell-cell communication lists:
[this receptor] (Cadherin-2): listed by ConnectomeDB2025; inferred from the human pair; PMID 12095980
Cdh4 (Cadherin-4 (Fragment)): listed by ConnectomeDB2025; inferred from the human pair; PMID 10662782
Klrg1 (Killer cell lectin-like receptor subfamily G member 1): listed by ConnectomeDB2025; inferred from the human pair; PMID 16461340, 19855082

Receptor: Cdh2
Protein name: Cadherin-2